Pathway: Folate biosynthesis - Streptomyces scabiei
KEGG pathway scb00790
Organism: Streptomyces scabiei (Prokaryotes > Bacteria > Actinomycetota > Streptomyces)
Projected from a reference pathway through KEGG orthologs, so not all of it need apply to this organism.
Class: Metabolism > Metabolism of cofactors and vitamins

Tetrahydrofolate biosynthesis, GTP => THF (module M00126, partly present)
Step 1: GTP => Formamidopyrimidine nucleoside triphosphate. GTP + H2O <=> Formamidopyrimidine nucleoside triphosphate (R00428, EC 3.5.4.16). Catalysed by GTP cyclohydrolase IA: folE (SCAB_39771).
Step 2: Formamidopyrimidine nucleoside triphosphate => 2,5-Diaminopyrimidine nucleoside triphosphate. Formamidopyrimidine nucleoside triphosphate + H2O <=> 2,5-Diaminopyrimidine nucleoside triphosphate + Formate (R05046, EC 3.5.4.16). Catalysed by GTP cyclohydrolase IA: folE.
Step 3: 2,5-Diaminopyrimidine nucleoside triphosphate <=> 2,5-Diamino-6-(5'-triphosphoryl-3',4'-trihydroxy-2'-oxopentyl)-amino-4-oxopyrimidine (R05048, EC 3.5.4.16). Catalysed by GTP cyclohydrolase IA: folE.
Step 4: 2,5-Diamino-6-(5'-triphosphoryl-3',4'-trihydroxy-2'-oxopentyl)-amino-4-oxopyrimidine => 7,8-Dihydroneopterin 3'-triphosphate. 7,8-Dihydroneopterin 3'-triphosphate + H2O <=> 2,5-Diamino-6-(5'-triphosphoryl-3',4'-trihydroxy-2'-oxopentyl)-amino-4-oxopyrimidine (R04639, EC 3.5.4.16). Catalysed by GTP cyclohydrolase IA: folE.
Step 5: 7,8-Dihydroneopterin 3'-triphosphate => Dihydroneopterin phosphate. Reaction R04638. No gene is listed for this step.
Step 6: Dihydroneopterin phosphate => 7,8-Dihydroneopterin. Reaction R04621. No gene is listed for this step.
* Alternative to steps 5-6: 7,8-Dihydroneopterin 3'-triphosphate => 7,8-Dihydroneopterin. 7,8-Dihydroneopterin 3'-triphosphate + 3 H2O <=> 7,8-Dihydroneopterin + 3 Orthophosphate (R04620, EC 3.1.3.1). Catalysed by alkaline phosphatase D: SCAB_66141, SCAB_77971, SCAB_68191.
Step 7: 7,8-Dihydroneopterin => 6-(Hydroxymethyl)-7,8-dihydropterin. 7,8-Dihydroneopterin <=> Glycolaldehyde + 6-(Hydroxymethyl)-7,8-dihydropterin (R03504, EC 4.1.2.25). Catalysed by 7,8-dihydroneopterin aldolase/epimerase/oxygenase: folB (SCAB_39741).
Step 8: 6-(Hydroxymethyl)-7,8-dihydropterin => 6-Hydroxymethyl-7,8-dihydropterin diphosphate. ATP + 6-(Hydroxymethyl)-7,8-dihydropterin <=> AMP + 6-Hydroxymethyl-7,8-dihydropterin diphosphate (R03503, EC 2.7.6.3). Catalysed by 2-amino-4-hydroxy-6-hydroxymethyldihydropteridine diphosphokinase: folK (SCAB_39751).
Step 9: From the product of step 7: 6-(Hydroxymethyl)-7,8-dihydropterin => Dihydropteroate. 6-(Hydroxymethyl)-7,8-dihydropterin + 4-Aminobenzoate <=> Dihydropteroate + H2O (R03066, EC 2.5.1.15). Catalysed by dihydropteroate synthase: folP (SCAB_6911), folP2 (SCAB_39721), folP (SCAB_31211).
Step 10: From the product of step 8: 6-Hydroxymethyl-7,8-dihydropterin diphosphate => Dihydropteroate. 6-Hydroxymethyl-7,8-dihydropterin diphosphate + 4-Aminobenzoate <=> Diphosphate + Dihydropteroate (R03067, EC 2.5.1.15). Catalysed by dihydropteroate synthase: folP, folP2.
Step 11: Dihydropteroate => Dihydrofolate. ATP + Dihydropteroate + L-Glutamate <=> ADP + Orthophosphate + Dihydrofolate (R02237, EC 6.3.2.12, 6.3.2.17). Catalysed by dihydrofolate synthase / folylpolyglutamate synthase: fpgS (SCAB_59991).
Step 12: Dihydrofolate <=> Tetrahydrofolate. Reaction R00936 or R00939. No gene is listed for this step.

Molybdenum cofactor biosynthesis, GTP => molybdenum cofactor (module M00880, partly present)
Step 1: GTP => (8S)-3',8-Cyclo-7,8-dihydroguanosine 5'-triphosphate. GTP + S-Adenosyl-L-methionine + Reduced acceptor <=> (8S)-3',8-Cyclo-7,8-dihydroguanosine 5'-triphosphate + 5'-Deoxyadenosine + L-Methionine + Acceptor (R09394, EC 4.1.99.22). Catalysed by GTP 3',8-cyclase: moaA (SCAB_71251).
Step 2: (8S)-3',8-Cyclo-7,8-dihydroguanosine 5'-triphosphate => Precursor Z. (8S)-3',8-Cyclo-7,8-dihydroguanosine 5'-triphosphate + H2O <=> Precursor Z + Diphosphate (R11372, EC 4.6.1.17). Catalysed by cyclic pyranopterin monophosphate synthase: moaC (SCAB_53151).
Step 3: Precursor Z => Molybdopterin. Precursor Z + 2 Thiocarboxy-[sulfur-carrier protein] <=> Molybdopterin + 2 Sulfur-carrier protein (R09395, EC 2.8.1.12). Catalysed by molybdopterin synthase catalytic subunit: SCAB_30561.
Step 4: Molybdopterin => Adenylated molybdopterin. Reaction R09726. No gene is listed for this step.
Step 5: Adenylated molybdopterin => Molybdoenzyme molybdenum cofactor. Adenylated molybdopterin + Molybdate <=> Molybdoenzyme molybdenum cofactor + AMP + H2O (R09735, EC 2.10.1.1). Catalysed by molybdopterin molybdotransferase: SCAB_45271, moeA (SCAB_53141).

Further reactions
* GTP => 2,5-Diamino-6-(5-phospho-D-ribosylamino)pyrimidin-4(3H)-one. GTP + 4 H2O <=> Formate + 2,5-Diamino-6-(5-phospho-D-ribosylamino)pyrimidin-4(3H)-one + 2 Orthophosphate (R00425, EC 3.5.4.25). Catalysed by GTP cyclohydrolase II: SCAB_15891, SCAB_49001; 3,4-dihydroxy 2-butanone 4-phosphate synthase / GTP cyclohydrolase II: ribAB (SCAB_75621).
* 7,8-Dihydroneopterin => 7,8-Dihydroxanthopterin. 7,8-Dihydroneopterin + Oxygen <=> 7,8-Dihydroxanthopterin + Formate + Glycolaldehyde (R11037, EC 1.13.11.81). Catalysed by 7,8-dihydroneopterin aldolase/epimerase/oxygenase: folB.
* 7,8-Dihydroneopterin <=> 7,8-Dihydromonapterin (R11073, EC 5.1.99.8). Catalysed by 7,8-dihydroneopterin aldolase/epimerase/oxygenase: folB.
* Tetrahydrofolate <=> THF-L-glutamate. ATP + Tetrahydrofolate + L-Glutamate <=> ADP + Orthophosphate + THF-L-glutamate (R00942, EC 6.3.2.17). Catalysed by dihydrofolate synthase / folylpolyglutamate synthase: fpgS.
* 4a-Hydroxytetrahydrobiopterin => Dihydrobiopterin. 4a-Hydroxytetrahydrobiopterin <=> Dihydrobiopterin + H2O (R04734, EC 4.2.1.96). Catalysed by 4a-hydroxytetrahydrobiopterin dehydratase: SCAB_17061.
* Chorismate => 4-Amino-4-deoxychorismate. Chorismate + L-Glutamine <=> 4-Amino-4-deoxychorismate + L-Glutamate (R01716, EC 2.6.1.85). Catalysed by para-aminobenzoate synthetase component II: SCAB_45591; para-aminobenzoate synthetase component I: SCAB_74551; para-aminobenzoate synthetase: SCAB_8401, SCAB_1971.
* THF-polyglutamate <=> THF-polyglutamate. ATP + THF-polyglutamate(n) + L-Glutamate <=> ADP + Orthophosphate + THF-polyglutamate(n+1) (R04241, EC 6.3.2.17). Catalysed by dihydrofolate synthase / folylpolyglutamate synthase: fpgS.
